# Solute transport > carrier-mediated transport > anion channel / anion:proton antiporter (CLC)

Organism: Setaria viridis
Source: MapMan bin assignment (PLAZA 5.0)

Genes assigned to this bin (10):
LOC117833143, LOC117836003, LOC117839100, LOC117849542, LOC117854917, LOC117857788, LOC117858108, LOC117860834, LOC117863060, LOC117863784

Identifier: 24.2.15
Parent bin: Solute transport > carrier-mediated transport
